# RNA biosynthesis > RNA polymerase II-dependent transcription > transcription initiation > TFIIh basal transcription factor complex > core module > component TFB4

Organism: Beta vulgaris
Source: MapMan bin assignment (PLAZA 5.0)

Genes assigned to this bin (1):
- EL10Ac1g01047

Identifier: 15.3.3.5.1.6
Parent bin: RNA biosynthesis > RNA polymerase II-dependent transcription > transcription initiation > TFIIh basal transcription factor complex > core module
